# Aminobenzoate degradation - Sphingobacterium psychroaquaticum
KEGG pathway spsc00627
Organism: Sphingobacterium psychroaquaticum (Prokaryotes > Bacteria > Bacteroidota > Sphingobacterium)
The steps and any description are KEGG's general ones. This genome's genes are matched to them by orthology.
Class: Metabolism > Xenobiotics biodegradation and metabolism

Reactions:
* Benzoyl phosphate => Benzoate. Benzoyl phosphate + H2O <=> Benzoate + Orthophosphate (R01421, EC 3.6.1.7). Catalysed by acylphosphatase: E2P86_16100.
* Phenol => 4-Hydroxybenzoate. 4-Hydroxybenzoate <=> Phenol + CO2 (R01238, EC 4.1.1.61). Catalysed by flavin prenyltransferase: E2P86_10790.
